L-isoleucine biosynthesis in Dolichospermum compactum NIES-806

Class: Amino-acid biosynthesis. Proteins placed by automatic annotation (unreviewed entries).

Sub-pathway: 2-oxobutanoate from L-threonine
Step 1 of 1: threonine ammonia-lyase (EC 4.3.1.19). Genes: ilvA (NIES806_34730, A0A1Z4V6U5)
  L-threonine = 2-oxobutanoate + NH4(+) [RHEA:22108]

Sub-pathway: 2-oxobutanoate from pyruvate
Step 1 of 3: (R)-citramalate synthase (EC 2.3.3.21). Genes: NIES806_06380 (A0A1Z4UYW4)
  pyruvate + acetyl-CoA + H2O = (3R)-citramalate + CoA + H(+) [RHEA:19045]

Sub-pathway: L-isoleucine from 2-oxobutanoate
Step 1 of 4: acetolactate synthase (EC 2.2.1.6). Genes: NIES806_16400 (A0A1Z4V1T5), NIES806_29850 (A0A1Z4V5Z8)
  2 pyruvate + H(+) = (2S)-2-acetolactate + CO2 [RHEA:25249]
Step 2 of 4: ketol-acid reductoisomerase (NADP(+)) (EC 1.1.1.86); ketol-acid reductoisomerase [NAD(P)(+)] (EC 1.1.1.383). Genes: ilvC (NIES806_01090, A0A1Z4UXU9)
  (2R)-2,3-dihydroxy-3-methylbutanoate + NADP(+) = (2S)-2-acetolactate + NADPH + H(+) [RHEA:22068]
  (2R,3R)-2,3-dihydroxy-3-methylpentanoate + NADP(+) = (S)-2-ethyl-2-hydroxy-3-oxobutanoate + NADPH + H(+) [RHEA:13493]
Step 3 of 4: dihydroxy-acid dehydratase (EC 4.2.1.9). Genes: ilvD (NIES806_03350, A0A1Z4UY10)
  (2R)-2,3-dihydroxy-3-methylbutanoate = 3-methyl-2-oxobutanoate + H2O [RHEA:24809]
  (2R,3R)-2,3-dihydroxy-3-methylpentanoate = (S)-3-methyl-2-oxopentanoate + H2O [RHEA:27694]
